Pathway: Phenylalanine, tyrosine and tryptophan biosynthesis - Pelotomaculum thermopropionicum
KEGG pathway pth00400
Organism: Pelotomaculum thermopropionicum (Prokaryotes > Bacteria > Clostridia > Pelotomaculum)
Genes are placed on KEGG's reference pathway by orthology. The organism may not use every step.
Class: Metabolism > Amino acid metabolism

Shikimate pathway, phosphoenolpyruvate + erythrose-4P => chorismate (module M00022, complete in this genome)
Step 1: Phosphoenolpyruvate + D-Erythrose 4-phosphate => 2-Dehydro-3-deoxy-D-arabino-heptonate 7-phosphate. Phosphoenolpyruvate + D-Erythrose 4-phosphate + H2O <=> 2-Dehydro-3-deoxy-D-arabino-heptonate 7-phosphate + Orthophosphate (R01826, EC 2.5.1.54). Catalysed by 3-deoxy-7-phosphoheptulonate synthase: AroA (PTH_0519), AroA (PTH_1622).
Step 2: 2-Dehydro-3-deoxy-D-arabino-heptonate 7-phosphate => 3-Dehydroquinate. 2-Dehydro-3-deoxy-D-arabino-heptonate 7-phosphate <=> 3-Dehydroquinate + Orthophosphate (R03083, EC 4.2.3.4). Catalysed by 3-dehydroquinate synthase: AroB (PTH_1132).
Step 3: 3-Dehydroquinate <=> 3-Dehydroshikimate. 3-Dehydroquinate <=> 3-Dehydroshikimate + H2O (R03084, EC 4.2.1.10). Catalysed by 3-dehydroquinate dehydratase II: AroQ (PTH_1160).
Step 4: 3-Dehydroshikimate <=> Shikimate. Shikimate + NADP+ <=> 3-Dehydroshikimate + NADPH + H+ (R02413, EC 1.1.1.25). Catalysed by shikimate dehydrogenase: AroE (PTH_1129).
Step 5: Shikimate => Shikimate 3-phosphate. ATP + Shikimate <=> ADP + Shikimate 3-phosphate (R02412, EC 2.7.1.71). Catalysed by shikimate kinase: AroK (PTH_1131).
Step 6: Shikimate 3-phosphate <=> 5-O-(1-Carboxyvinyl)-3-phosphoshikimate. Phosphoenolpyruvate + Shikimate 3-phosphate <=> Orthophosphate + 5-O-(1-Carboxyvinyl)-3-phosphoshikimate (R03460, EC 2.5.1.19). Catalysed by 3-phosphoshikimate 1-carboxyvinyltransferase: AroA (PTH_1620).
Step 7: 5-O-(1-Carboxyvinyl)-3-phosphoshikimate => Chorismate. 5-O-(1-Carboxyvinyl)-3-phosphoshikimate <=> Chorismate + Orthophosphate (R01714, EC 4.2.3.5). Catalysed by chorismate synthase: AroC (PTH_1130).

Tryptophan biosynthesis, chorismate => tryptophan (module M00023, partly present)
Step 1: Chorismate => Anthranilate. Chorismate + Ammonia <=> Anthranilate + Pyruvate + H2O (R00985, EC 4.1.3.27). Catalysed by anthranilate synthase component I: TrpE (PTH_1628). Alternatively: Chorismate + L-Glutamine <=> Anthranilate + Pyruvate + L-Glutamate (R00986, EC 4.1.3.27). Catalysed by anthranilate synthase component I: TrpE.
Step 2: Anthranilate <=> N-(5-Phospho-D-ribosyl)anthranilate. N-(5-Phospho-D-ribosyl)anthranilate + Diphosphate <=> Anthranilate + 5-Phospho-alpha-D-ribose 1-diphosphate (R01073, EC 2.4.2.18). Catalysed by anthranilate phosphoribosyltransferase: TrpD (PTH_1626).
Step 3: N-(5-Phospho-D-ribosyl)anthranilate <=> 1-(2-Carboxyphenylamino)-1-deoxy-D-ribulose 5-phosphate (R03509, EC 5.3.1.24). Catalysed by phosphoribosylanthranilate isomerase: TrpF (PTH_0623).
Step 4: 1-(2-Carboxyphenylamino)-1-deoxy-D-ribulose 5-phosphate <=> Indoleglycerol phosphate. 1-(2-Carboxyphenylamino)-1-deoxy-D-ribulose 5-phosphate <=> Indoleglycerol phosphate + CO2 + H2O (R03508, EC 4.1.1.48). Catalysed by indole-3-glycerol phosphate synthase: TrpC (PTH_1625).
Step 5: Indoleglycerol phosphate <=> L-Tryptophan. L-Serine + Indoleglycerol phosphate <=> L-Tryptophan + D-Glyceraldehyde 3-phosphate + H2O (R02722, EC 4.2.1.20). Catalysed by tryptophan synthase alpha chain: TrpA (PTH_1623); tryptophan synthase beta chain: TrpB (PTH_1624); tryptophan synthase beta chain: PTH_0608.

Phenylalanine biosynthesis, chorismate => phenylpyruvate => phenylalanine (module M00024, partly present)
Step 1: Chorismate <=> Prephenate (R01715, EC 5.4.99.5). Catalysed by chorismate mutase: AroH (PTH_1630); chorismate mutase: PheB (PTH_1602).
Step 2: Prephenate => Phenylpyruvate. Prephenate <=> Phenylpyruvate + H2O + CO2 (R01373, EC 4.2.1.51). Catalysed by prephenate dehydratase: PheA (PTH_0518).
Step 3: Phenylpyruvate <=> L-Phenylalanine. L-Phenylalanine + 2-Oxoglutarate <=> Phenylpyruvate + L-Glutamate (R00694, EC 2.6.1.1, 2.6.1.9). Catalysed by aspartate aminotransferase: PTH_1798; histidinol-phosphate aminotransferase: HisC (PTH_2537); aspartate aminotransferase: PTH_1421.

Tyrosine biosynthesis, chorismate => HPP => tyrosine (module M00025, partly present)
Step 1: Chorismate <=> Prephenate. Reaction R01715 (AroH, PheB), as in step 1 of module M00024.
Step 2: Prephenate <=> 3-(4-Hydroxyphenyl)pyruvate. Prephenate + NAD+ <=> 3-(4-Hydroxyphenyl)pyruvate + CO2 + NADH + H+ (R01728, EC 1.3.1.12). Catalysed by prephenate dehydrogenase: TyrA (PTH_1621).
Step 3: 3-(4-Hydroxyphenyl)pyruvate <=> L-Tyrosine. L-Tyrosine + 2-Oxoglutarate <=> 3-(4-Hydroxyphenyl)pyruvate + L-Glutamate (R00734, EC 2.6.1.1, 2.6.1.9). Catalysed by aspartate aminotransferase: PTH_1798; histidinol-phosphate aminotransferase: HisC; aspartate aminotransferase: PTH_1421.

Further reactions
- L-Arogenate => L-Phenylalanine. L-Arogenate <=> L-Phenylalanine + H2O + CO2 (R00691, EC 4.2.1.51). Catalysed by prephenate dehydratase: PheA.
- Indoleglycerol phosphate <=> Indole. Indoleglycerol phosphate <=> Indole + D-Glyceraldehyde 3-phosphate (R02340, EC 4.2.1.20). Catalysed by tryptophan synthase alpha chain: TrpA; tryptophan synthase beta chain: TrpB; tryptophan synthase beta chain: PTH_0608.
- Indole => L-Tryptophan. L-Serine + Indole <=> L-Tryptophan + H2O (R00674, EC 4.2.1.20). Catalysed by tryptophan synthase alpha chain: TrpA; tryptophan synthase beta chain: TrpB; tryptophan synthase beta chain: PTH_0608.

Modules complete in this genome
- Shikimate pathway, phosphoenolpyruvate + erythrose-4P => chorismate (M00022)
